A KEGG organism pathway
Organism: Kitasatospora albolonga (Prokaryotes > Bacteria > Actinomycetota > Kitasatospora)
Projected from a reference pathway through KEGG orthologs, so not all of it need apply to this organism.

Reaction sequence 1 (genes listed for only part of it)
Step 1: L-Lysine => Cadaverine. L-Lysine <=> Cadaverine + CO2 (R00462, EC 4.1.1.18). Catalysed by lysine decarboxylase: B7C62_10670.
Step 2: Cadaverine => N-Hydroxycadaverine. Cadaverine + FADH2 + Oxygen <=> N-Hydroxycadaverine + FAD + H2O (R13598, EC 1.14.13.-). Catalysed by putrescine/cadaverine/1,3-diaminopropane N-hydroxylase: B7C62_06735, B7C62_10675, B7C62_31400.
Step 3: N-Hydroxycadaverine => N1-Hydroxy-N1-succinylcadaverine. N-Hydroxycadaverine + Succinyl-CoA <=> N1-Hydroxy-N1-succinylcadaverine + CoA (R13599, EC 2.3.1.-). Catalysed by hydroxycadaverine acyltransferase: B7C62_10680.
Step 4: N1-Hydroxy-N1-succinylcadaverine => Desferrioxamine G1. 3 N1-Hydroxy-N1-succinylcadaverine + ATP <=> Desferrioxamine G1 + Diphosphate + AMP + H2O (R13601, EC 6.3.2.-). Catalysed by desferrioxamine E synthetase: B7C62_10685.
Step 5: Desferrioxamine G1 => Desferrioxamine E. Desferrioxamine G1 + ATP <=> Desferrioxamine E + Diphosphate + AMP (R13602, EC 2.3.1.-). Catalysed by desferrioxamine E synthetase: B7C62_10685.
Step 6: From the product of step 2: N-Hydroxycadaverine => N-Hydroxy-N-acetylcadaverine. N-Hydroxycadaverine + Acetyl-CoA <=> N-Hydroxy-N-acetylcadaverine + CoA (R13600). Catalysed by hydroxycadaverine acyltransferase: B7C62_10680.
Step 7: N-Hydroxy-N-acetylcadaverine + N1-Hydroxy-N1-succinylcadaverine => Deferoxamine. Reaction R13603. No gene is listed for this step.

Further reactions
* O-Phospho-L-serine => N-[(2S)-2-Amino-2-carboxyethyl]-L-glutamate. O-Phospho-L-serine + L-Glutamate <=> N-[(2S)-2-Amino-2-carboxyethyl]-L-glutamate + Orthophosphate (R11705, EC 2.5.1.140). Catalysed by N-(2-amino-2-carboxyethyl)-L-glutamate synthase: B7C62_24050.
* Links L-Aspartate 4-semialdehyde and L-2,4-Diaminobutanoate. L-Glutamate + L-Aspartate 4-semialdehyde <=> 2-Oxoglutarate + L-2,4-Diaminobutanoate (R06977, EC 2.6.1.76). Catalysed by diaminobutyrate-2-oxoglutarate transaminase: B7C62_06130, B7C62_28450.
* Links L-2,4-Diaminobutanoate and 1,3-Diaminopropane. L-2,4-Diaminobutanoate <=> 1,3-Diaminopropane + CO2 (R07650, EC 4.1.1.86). Catalysed by L-2,4-diaminobutyrate decarboxylase: B7C62_10670, B7C62_06740, B7C62_31395.

The pathway described above: Biosynthesis of various siderophores - Kitasatospora albolonga
KEGG pathway kab00975
Class: Metabolism > Biosynthesis of other secondary metabolites

Modules complete in this genome
* Deferoxamine biosynthesis, lysine => deferoxamine E/B (M01053)
